Regulon: Vang0172s00500 targets
Species: Vigna angularis
Database: PlantRegMap
Method: promoter motif matches that lie in conserved elements or pass the FunTFBS conservation filter

Targets with a functional binding site (FunTFBS) (247):
Vang0002ss00070, Vang0002ss01130, Vang0002ss01440, Vang0004ss00120, Vang0004ss00870, Vang0010ss00340, Vang0010ss00850, Vang0010ss01590, Vang0010ss01700, Vang0010ss01810, Vang0010ss02000, Vang0010ss02240, Vang0010ss02300, Vang0010ss02910, Vang0010ss03180, Vang0017s00740, Vang0017s01020, Vang0021ss01100, Vang0021ss01850, Vang0021ss02510, Vang0022ss00750, Vang0022ss01080, Vang0022ss02810, Vang0022ss03390, Vang0022ss04480,
Vang0029ss00800, Vang0032ss00460, Vang0033ss00980, Vang0033ss01730, Vang0039ss01800, Vang0045ss00760, Vang0045ss01770, Vang0051s00530, Vang0057ss00060, Vang0057ss01630, Vang0057ss02270, Vang0058ss00280, Vang0058ss00460, Vang0058ss00500, Vang0062ss00190, Vang0064ss00390, Vang0065s00600, Vang0066ss00290, Vang0069ss00640, Vang0069ss00700, Vang0069ss00740, Vang0069ss00920, Vang0069ss01400, Vang0069ss01540, Vang0082s00130,
Vang0082s00340, Vang0084s00090, Vang0087s00240, Vang0087s00260, Vang0087s00390, Vang0090s00060, Vang0110s00250, Vang0121s00320, Vang0121s00330, Vang0121s00460, Vang0121s00560, Vang0134s00110, Vang0145s00280, Vang0145s00500, Vang0145s00620, Vang0156s00030, Vang0156s00220, Vang0172s00690, Vang0174s00190, Vang0182s00460, Vang0182s00660, Vang0184s00490, Vang01g00100, Vang01g01030, Vang01g01200,
Vang01g03510, Vang01g03530, Vang01g04480, Vang01g04740, Vang01g05100, Vang01g05200, Vang01g05260, Vang01g06070, Vang01g06730, Vang01g07110, Vang01g09790, Vang01g11670, Vang01g11940, Vang01g12990, Vang01g15600, Vang01g18780, Vang0203s00120, Vang0238s00030, Vang0238s00240, Vang0273s00020, Vang02g01840, Vang02g02260, Vang02g02550, Vang02g02760, Vang02g05040,
Vang02g05060, Vang02g06570, Vang02g07100, Vang02g07480, Vang02g07710, Vang02g07900, Vang02g08040, Vang02g08100, Vang02g08630, Vang02g08810, Vang02g09000, Vang02g09410, Vang02g10100, Vang0346s00140, Vang0378s00170, Vang0387s00150, Vang03g00550, Vang03g01170, Vang03g01850, Vang03g04130, Vang03g04710, Vang03g05210, Vang03g05230, Vang03g05770, Vang03g08020,
Vang03g08260, Vang03g09900, Vang03g10950, Vang03g11540, Vang03g11590, Vang03g11620, Vang03g12540, Vang03g13350, Vang03g15260, Vang03g16980, Vang03g17830, Vang0453s00100, Vang0483s00010, Vang0490s00180, Vang0492s00070, Vang04g00020, Vang04g02640, Vang04g04050, Vang04g04060, Vang04g04310, Vang04g04760, Vang04g07870, Vang04g08970, Vang04g10110, Vang04g11420,
Vang04g11430, Vang04g11530, Vang04g13640, Vang04g14480, Vang04g16450, Vang0558s00050, Vang05g00110, Vang05g00230, Vang05g01130, Vang05g02550, Vang05g02780, Vang05g02830, Vang05g03460, Vang05g04840, Vang05g05460, Vang05g05570, Vang05g08150, Vang05g08220, Vang05g08740, Vang05g09920, Vang05g10600, Vang05g10670, Vang0682s00020, Vang06g01810, Vang06g02440,
Vang06g03830, Vang06g05010, Vang06g06020, Vang06g06940, Vang06g08000, Vang06g12080, Vang06g13050, Vang06g13410, Vang06g15250, Vang06g16280, Vang06g17870, Vang06g20240, Vang06g23740, Vang06g24720, Vang06g25000, Vang06g25810, Vang0706s00010, Vang07g00540, Vang07g00570, Vang07g01120, Vang07g01180, Vang07g01510, Vang07g02420, Vang07g02980, Vang07g05580,
Vang07g06080, Vang07g07620, Vang07g08100, Vang0868s00050, Vang08g00580, Vang08g02060, Vang0907s00020, Vang0961s00020, Vang09g00660, Vang09g00780, Vang09g02420, Vang09g02470, Vang09g03720, Vang09g05290, Vang09g05320, Vang09g05350, Vang09g06080, Vang09g06500, Vang09g08180, Vang10g01400, Vang10g01500, Vang10g03160, Vang10g03200, Vang11g00030, Vang11g00190,
Vang11g02920, Vang11g03510, Vang11g05750, Vang11g05920, Vang11g06560, Vang11g07520, Vang11g08940, Vang11g09190, Vang11g10580, Vang11g11310, Vang11g11610, Vang11g11770, Vang11g13630, Vang11g13860, Vang11g13920, Vang11g14680, Vang11g14830, Vang11g15850, Vang11g16400, Vang11g16900, Vang11g17780, Vang11g18580

Targets with a motif in a conserved element (313):
Vang0897s00070, Vang06g14470, Vang02g01520, Vang0064ss00020, Vang08g05840, Vang0069ss01040, Vang01g08380, Vang0026ss00290, Vang02g11430, Vang0022ss00960, Vang01g06790, Vang03g01800, Vang0065s00030, Vang07g00380, Vang05g09680, Vang07g01410, Vang0029ss00290, Vang04g08410, Vang02g14770, Vang0069ss00420, Vang0010ss01690, Vang10g07130, Vang04g17270, Vang04g00920, Vang07g04540,
Vang0022ss03130, Vang08g02150, Vang05g05560, Vang01g11820, Vang09g03650, Vang0937s00020, Vang11g10360, Vang02g00300, Vang11g11040, Vang0121s00020, Vang02g08460, Vang0665s00010, Vang04g08800, Vang0174s00030, Vang08g00350, Vang0197s00150, Vang0021ss00200, Vang11g12430, Vang0557s00010, Vang10g05100, Vang0182s00580, Vang03g17370, Vang06g07520, Vang0027ss00210, Vang04g01330,
Vang04g07080, Vang0053ss00300, Vang0021ss02400, Vang0013ss01260, Vang06g08830, Vang09g00020, Vang11g08620, Vang02g07210, Vang09g06230, Vang09g02620, Vang0779s00020, Vang0076s00050, Vang03g02750, Vang05g01350, Vang03g17550, Vang03g03840, Vang08g00820, Vang11g02030, Vang06g13420, Vang07g07880, Vang02g15720, Vang03g06400, Vang0071ss01020, Vang0066ss00150, Vang0273s00070,
Vang03g07120, Vang11g11230, Vang11g13610, Vang0126s00150, Vang08g00590, Vang0471s00040, Vang01g08620, Vang11g06850, Vang11g10410, Vang04g03440, Vang02g06880, Vang11g07560, Vang04g12840, Vang03g05670, Vang0057s00280, Vang06g17980, Vang0039ss00440, Vang1142s00010, Vang11g12550, Vang02g02320, Vang09g00760, Vang05g05600, Vang06g18370, Vang07g02680, Vang06g25610,
Vang03g06120, Vang0057s00570, Vang01g12420, Vang11g07660, Vang0022ss00140, Vang11g15870, Vang05g03220, Vang04g10470, Vang10g05580, Vang11g03100, Vang0084s00100, Vang11g12120, Vang09g07130, Vang01g15440, Vang03g05380, Vang07g03790, Vang03g06070, Vang0005s01610, Vang0575s00010, Vang0010ss00150, Vang0370s00210, Vang06g04710, Vang10g04180, Vang06g05350, Vang05g03400,
Vang01g10660, Vang02g10410, Vang0013ss00130, Vang03g00820, Vang04g02180, Vang08g00020, Vang1384s00010, Vang06g11800, Vang0065s00580, Vang0174s00270, Vang0759s00020, Vang03g10300, Vang0733s00020, Vang01g08210, Vang11g06600, Vang0746s00020, Vang0022ss04590, Vang0066ss00180, Vang0039ss01290, Vang01g12650, Vang05g00580, Vang04g17020, Vang05g10360, Vang11g15830, Vang0605s00020,
Vang09g03170, Vang0272s00180, Vang11g13440, Vang07g04580, Vang01g08780, Vang03g14370, Vang02g07070, Vang0052ss00090, Vang0538s00050, Vang02g12790, Vang01g10810, Vang0182s00080, Vang0771s00010, Vang01g01380, Vang04g14490, Vang07g04220, Vang06g17280, Vang0027ss00780, Vang11g01600, Vang02g04040, Vang0172s00520, Vang06g14120, Vang04g11580, Vang01g06770, Vang01g02660,
Vang04g17690, Vang0051s00280, Vang03g06160, Vang0002ss01450, Vang07g04010, Vang11g00390, Vang11g16070, Vang06g16210, Vang03g02130, Vang02g02580, Vang0004ss00170, Vang07g03380, Vang0010ss03200, Vang11g18860, Vang08g03490, Vang0174s00370, Vang06g14800, Vang0010ss01320, Vang04g01200, Vang03g14190, Vang11g18260, Vang06g15700, Vang0121s00710, Vang06g15200, Vang05g07130,
Vang0164s00290, Vang0084s00040, Vang04g17060, Vang03g17510, Vang03g04070, Vang0010ss00750, Vang03g12960, Vang11g14020, Vang03g05590, Vang0069ss00350, Vang05g09670, Vang0069ss00010, Vang0021ss02240, Vang01g05620, Vang03g10270, Vang03g07650, Vang0071ss00850, Vang01g04680, Vang0069ss00560, Vang07g04070, Vang10g01160, Vang0537s00070, Vang05g08980, Vang06g05670, Vang06g18120,
Vang0033ss00310, Vang02g12130, Vang0273s00170, Vang11g10120, Vang01g01100, Vang0058ss00450, Vang03g05310, Vang06g14260, Vang07g00030, Vang06g04890, Vang01g01340, Vang0071ss00990, Vang06g18070, Vang04g00350, Vang02g00200, Vang07g07670, Vang0134s00310, Vang03g17880, Vang05g04040, Vang0121s00660, Vang11g01570, Vang03g11860, Vang0057ss00910, Vang10g03370, Vang06g18140,
Vang07g02690, Vang06g07090, Vang04g02110, Vang0021ss01480, Vang01g06000, Vang0692s00060, Vang09g00740, Vang01g01970, Vang0087s00250, Vang02g02820, Vang10g03400, Vang03g10900, Vang08g04970, Vang03g07410, Vang0022ss00460, Vang06g05320, Vang02g00100, Vang09g00110, Vang04g09560, Vang0041ss00850, Vang0021ss01700, Vang0268s00350, Vang09g08570, Vang0541s00020, Vang03g01410,
Vang0308s00020, Vang0032ss02450, Vang0010ss00010, Vang0870s00040, Vang04g15310, Vang10g01350, Vang03g07030, Vang0033ss01240, Vang11g03110, Vang10g04320, Vang0995s00030, Vang10g05080, Vang0022ss03680, Vang06g10270, Vang0268s00180, Vang0033ss01720, Vang0038s00670, Vang04g09030, Vang02g14350, Vang09g07350, Vang0070s00640, Vang01g18260, Vang02g10960, Vang0004ss00090, Vang05g00720,
Vang0174s00310, Vang0052ss00300, Vang0304s00220, Vang02g00880, Vang07g01350, Vang07g07280, Vang0057ss01870, Vang0145s00760, Vang11g10390, Vang0022ss01940, Vang05g03120, Vang0272s00140, Vang0678s00030
